AGORA2 Prevotella shahii JCM 12083: Reactions with no subsystem
Organism: Prevotella shahii JCM 12083
1 reaction.

1. biomass303
   0.0030965 10-Formyltetrahydrofolate + 0.0030965 2-Demethylmenaquinone 8 + 0.0030965 5-Methyltetrahydrofolate + 0.0030965 acyl carrier protein + 0.025011 Peptidoglycan polymer (n subunits) + 0.0030965 Adenosylcobalamin + 0.42793 L-alanine + 0.0030965 S-Adenosyl-L-methionine + 0.2467 L-arginine + 0.20083 L-asparagine + 0.20083 L-aspartate + 40.1102 ATP + 0.0030965 calcium(2+) + 0.0030965 Chloride + 0.010648 cardiolipin (tetraoctadecanoyl, n-C18:0) + 0.010648 cardiolipin (14-methyl-hexadecanoyl, anteiso-C17) + 0.010648 cardiolipin (15-methyl-hexadecanoyl, iso-C17) + 0.0030965 Coenzyme A + 0.0030965 Co2+ + 0.025011 core oligosaccharide lipid A + 0.084104 CTP + 0.0030965 Cu2+ + 0.076146 L-cysteine + 0.017823 dATP + 0.01422 dCTP + 0.01422 dGTP + DNA replication + 0.02504 dTDP-L-rhamnose + 0.017823 dTTP + 0.0030965 Flavin adenine dinucleotide oxidized + 0.0030965 Fe2+ + 0.0030965 Fe3+ + 0.21909 L-glutamine + 0.21909 L-glutamate + 0.50987 Glycine + 0.0030965 Reduced glutathione + 0.13541 GTP + 35.5403 Water + 0.079264 L-histidine + 0.2418 L-isoleucine + 0.0030965 potassium + 0.02504 KDO(2)-lipid IV(A) with laurate + 0.37539 L-leucine + 0.28544 L-lysine + 0.1278 L-methionine + 0.0030965 magnesium + 0.0030965 Mn2+ + 0.0030965 Menaquinone 8 + 0.0030965 Nicotinamide adenine dinucleotide + 0.0030965 Nicotinamide adenine dinucleotide phosphate + 0.010648 phosphatidylethanolamine (dioctadecanoyl, n-C18:0) + 0.010648 Phosphatidylethanolamine (14-methyl-hexadecanoyl, anteiso-C17) + 0.010648 Phosphatidylethanolamine (15-methyl-hexadecanoyl, iso-C17) + 0.010648 Phosphatidylglycerol (dioctadecanoyl, n-C18:0) + 0.010648 Phosphatidylglycerol (14-methyl-hexadecanoyl, anteiso-C17) + 0.010648 Phosphatidylglycerol (15-methyl-hexadecanoyl, iso-C17) + 0.15452 L-phenylalanine + 0.0030965 Protoheme + 0.18435 L-proline + Protein biosynthesis + 0.0030965 Putrescine + 0.0030965 Pyridoxal 5-phosphate + 0.0030965 Ubiquinone-8 + 0.0030965 Riboflavin + RNA transcription + 0.17946 L-serine + 0.0030965 Siroheme + 0.0030965 sulfate + 0.0030965 Spermidine + 0.0030965 5,6,7,8-Tetrahydrofolate + 0.0030965 Thiamine diphosphate + 0.21107 L-threonine + 0.047202 L-tryptophan + 0.12068 L-tyrosine + 0.025011 Undecaprenyl diphosphate + 0.090832 UTP + 0.35223 L-valine + 0.0030965 Zinc -> 0.025011 Peptidoglycan polymer (n-1 subunits) + 40 ADP + 0.0030965 apoprotein + Produced biomass + 0.0030965 Cobinamide + 0.0030965 5,6-Dimethylbenzimidazole + 40 proton + 39.9969 hydrogenphosphate + 0.4846 Diphosphate  (cytoplasm)